L-arginine biosynthesis in Pelagomonas calceolata

Class: Amino-acid biosynthesis. Proteins placed by automatic annotation (unreviewed entries).

Sub-pathway: N(2)-acetyl-L-ornithine from L-glutamate
Step 1 of 4: amino-acid N-acetyltransferase (EC 2.3.1.1). Genes: PECAL_6P09940 (A0A8J2SXD2)
  L-glutamate + acetyl-CoA = N-acetyl-L-glutamate + CoA + H(+) [RHEA:24292]
Step 1 of 4: amino-acid N-acetyltransferase (EC 2.3.1.1); glutamate N-acetyltransferase (EC 2.3.1.35). Genes: PECAL_2P18060 (A0A8J2SIR1)
  L-glutamate + acetyl-CoA = N-acetyl-L-glutamate + CoA + H(+) [RHEA:24292]
  N(2)-acetyl-L-ornithine + L-glutamate = N-acetyl-L-glutamate + L-ornithine [RHEA:15349]

Not placed at a step:
Other members. Genes: PECAL_2P31610 (A0A8J2SC26), PECAL_5P06610 (A0A8J2X5I8)
